A KEGG organism pathway
Organism: Streptomyces cynarae (Prokaryotes > Bacteria > Actinomycetota > Streptomyces)
The steps and any description are KEGG's general ones. This genome's genes are matched to them by orthology.

Reaction sequence 1 (genes listed for only part of it):
Step 1: D-Glucose 1-phosphate => ADP-glucose. ATP + D-Glucose 1-phosphate <=> Diphosphate + ADP-glucose (R00948, EC 2.7.7.27). Catalysed by glucose-1-phosphate adenylyltransferase: glgC (N8I84_05865).
Step 2: ADP-glucose => Amylose. Reaction R02421. No gene is listed for this step.
Step 3: Amylose <=> Starch (R02110, EC 2.4.1.18). Catalysed by 1,4-alpha-glucan branching enzyme: glgB (N8I84_04800), glgB (N8I84_27465).
Step 4: Starch => Maltodextrin. Starch + n H2O <=> (n+1) Maltodextrin (R11261, EC 3.2.1.68). Catalysed by isoamylase: glgX (N8I84_30620).
Step 5: Maltodextrin <=> 1-alpha-D-[(1->4)-alpha-D-Glucosyl](n-1)-alpha-D-glucopyranoside (R01824, EC 5.4.99.15). Catalysed by (1->4)-alpha-D-glucan 1-alpha-D-glucosylmutase: treY (N8I84_30615).
Step 6: 1-alpha-D-[(1->4)-alpha-D-Glucosyl](n-1)-alpha-D-glucopyranoside => alpha,alpha-Trehalose. 1-alpha-D-[(1->4)-alpha-D-Glucosyl](n-1)-alpha-D-glucopyranoside + H2O <=> alpha,alpha-Trehalose + Maltodextrin (R11256, EC 3.2.1.141). Catalysed by maltooligosyltrehalose trehalohydrolase: treZ (N8I84_30595).

Further reactions:
D-Glucose 1-phosphate => UDP-glucose. UTP + D-Glucose 1-phosphate <=> Diphosphate + UDP-glucose (R00289, EC 2.7.7.9). Catalysed by UTP--glucose-1-phosphate uridylyltransferase: galU (N8I84_07885), galU (N8I84_17600).
Starch => D-Glucose 1-phosphate. Starch + Orthophosphate <=> Amylose + D-Glucose 1-phosphate (R02111, EC 2.4.1.1). Catalysed by glycogen phosphorylase: N8I84_27490; 4-alpha-glucanotransferase: malQ (N8I84_14505).
D-Glucose 1-phosphate => CDP-glucose. CTP + D-Glucose 1-phosphate <=> Diphosphate + CDP-glucose (R00956, EC 2.7.7.33). Catalysed by glucose-1-phosphate cytidylyltransferase: N8I84_34885.
D-Glucose => D-Glucose 6-phosphate. ATP + D-Glucose <=> ADP + D-Glucose 6-phosphate (R00299, EC 2.7.1.2). Catalysed by glucokinase: N8I84_11845, N8I84_31670, N8I84_35850.
alpha,alpha-Trehalose => D-Glucose + beta-D-Glucose 1-phosphate. alpha,alpha-Trehalose + Orthophosphate <=> D-Glucose + beta-D-Glucose 1-phosphate (R02727, EC 2.4.1.64). Catalysed by alpha,alpha-trehalose phosphorylase: N8I84_01910, N8I84_32085, N8I84_37730.
D-Glucose 6-phosphate <=> D-Fructose 6-phosphate (R00771, EC 5.3.1.9). Catalysed by glucose-6-phosphate isomerase: pgi (N8I84_10795), pgi (N8I84_33645).
UDP-glucose + D-Glucose 6-phosphate => alpha,alpha'-Trehalose 6-phosphate. UDP-glucose + alpha-D-Glucose 6-phosphate <=> UDP + alpha,alpha'-Trehalose 6-phosphate (R02737, EC 2.4.1.15). Catalysed by trehalose 6-phosphate synthase: N8I84_07890, N8I84_18875.
alpha,alpha-Trehalose => alpha,alpha'-Trehalose 6-phosphate. alpha,alpha-Trehalose + Protein N(pi)-phospho-L-histidine <=> alpha,alpha'-Trehalose 6-phosphate + Protein histidine (R02780, EC 2.7.1.201). Catalysed by sugar PTS system EIIA component: N8I84_07555.
D-Glucose 1-phosphate + ADP-glucose => alpha-Maltose 1-phosphate. ADP-glucose + D-Glucose 1-phosphate <=> ADP + alpha-Maltose 1-phosphate (R11530, EC 2.4.1.342). Catalysed by alpha-maltose-1-phosphate synthase: glgA (N8I84_05870).
alpha-Maltose 1-phosphate => Amylose. alpha-Maltose 1-phosphate + Amylose(n) <=> Orthophosphate + Amylose(n+2) (R09994, EC 2.4.99.16). Catalysed by starch synthase (maltosyl-transferring): N8I84_04815, N8I84_27480.
Cellulose => Cellobiose. Cellulose + H2O <=> Cellulose + Cellobiose (R02886, EC 3.2.1.91). Catalysed by cellulose 1,4-beta-cellobiosidase: N8I84_32605.
Cellobiose => D-Glucose. Cellobiose + H2O <=> 2 D-Glucose (R00306, EC 3.2.1.21). Catalysed by beta-glucosidase: N8I84_16295, N8I84_28660, N8I84_33030, N8I84_34675, N8I84_38960; beta-glucosidase: N8I84_01365, N8I84_13820, N8I84_15460, N8I84_30680, N8I84_38970.
6-Phospho-beta-D-glucosyl-(1,4)-D-glucose => D-Glucose 6-phosphate + D-Glucose. 6-Phospho-beta-D-glucosyl-(1,4)-D-glucose + H2O <=> D-Glucose + D-Glucose 6-phosphate (R00839, EC 3.2.1.86). Catalysed by 6-phospho-beta-glucosidase: N8I84_01345, N8I84_14565, N8I84_33765.
Cellulose => Cellodextrin. Cellulose + H2O <=> Cellulose + Cellodextrin (R11307, EC 3.2.1.4). Catalysed by endoglucanase: N8I84_15635, N8I84_32600, N8I84_33005, N8I84_34335, N8I84_34340, N8I84_34630.
Cellodextrin => Cellobiose + D-Glucose. Cellodextrin + (n-2) H2O <=> (n-2) D-Glucose + Cellobiose (R02887, EC 3.2.1.21). Catalysed by beta-glucosidase: N8I84_16295, N8I84_28660, N8I84_33030, N8I84_34675, N8I84_38960; beta-glucosidase: N8I84_01365, N8I84_13820, N8I84_15460, N8I84_30680, N8I84_38970.
Cellodextrin <=> Cellobiose (R11308, EC 3.2.1.4, 3.2.1.91). Catalysed by endoglucanase: N8I84_15635, N8I84_32600, N8I84_33005, N8I84_34335, N8I84_34340, N8I84_34630; cellulose 1,4-beta-cellobiosidase: N8I84_32605.
Starch <=> Dextrin + Maltose (R02112, EC 3.2.1.1). Catalysed by alpha-amylase: N8I84_12290; maltose alpha-D-glucosyltransferase / alpha-amylase: treS (N8I84_04810), treS (N8I84_27475).
Maltose => D-Glucose. Maltose + H2O <=> 2 D-Glucose (R00028, EC 3.2.1.20). Catalysed by alpha-glucosidase: N8I84_01280, N8I84_02710, N8I84_07575, N8I84_10770, N8I84_12295, N8I84_12380, N8I84_16255, N8I84_33285, N8I84_40055.
Maltose <=> alpha,alpha-Trehalose (R01557, EC 5.4.99.16). Catalysed by maltose alpha-D-glucosyltransferase / alpha-amylase: treS.
Maltose => Maltose 6'-phosphate. Protein N(pi)-phospho-L-histidine + Maltose <=> Protein histidine + Maltose 6'-phosphate (R04111, EC 2.7.1.208). Catalysed by sugar PTS system EIIA component: N8I84_07555.
Maltose => D-Glucose + Amylose. Amylose + n D-Glucose <=> n Maltose (R05196, EC 2.4.1.25). Catalysed by 4-alpha-glucanotransferase: malQ.
Maltose => alpha-Maltose 1-phosphate. ATP + Maltose <=> ADP + alpha-Maltose 1-phosphate (R09945, EC 2.7.1.175). Catalysed by maltokinase: N8I84_27470.
Maltodextrin => Maltose. Maltodextrin + H2O <=> Maltose (R11262, EC 3.2.1.1). Catalysed by alpha-amylase: N8I84_12290; maltose alpha-D-glucosyltransferase / alpha-amylase: treS.
Sucrose => D-Glucose + D-Fructose. Sucrose + H2O <=> D-Fructose + D-Glucose (R00801, EC 3.2.1.20, 3.2.1.26). Catalysed by alpha-glucosidase: N8I84_01280, N8I84_02710, N8I84_07575, N8I84_10770, N8I84_12295, N8I84_12380, N8I84_16255, N8I84_33285, N8I84_40055; beta-fructofuranosidase: N8I84_00345, N8I84_02735, N8I84_40700.
D-Fructose => D-Fructose 6-phosphate. ATP + D-Fructose <=> ADP + D-Fructose 6-phosphate (R00760, EC 2.7.1.4). Catalysed by fructokinase: N8I84_10870.
Sucrose => Sucrose 6-phosphate. Sucrose + Protein N(pi)-phospho-L-histidine <=> Sucrose 6-phosphate + Protein histidine (R00811, EC 2.7.1.211). Catalysed by sucrose PTS system EIIBCA or EIIBC component: N8I84_18820.
Sucrose 6-phosphate => D-Fructose + D-Glucose 6-phosphate. Sucrose 6-phosphate + H2O <=> D-Fructose + D-Glucose 6-phosphate (R03921, EC 3.2.1.26). Catalysed by beta-fructofuranosidase: N8I84_00345, N8I84_02735, N8I84_40700.
beta-D-Glucoside => D-Glucose. beta-D-Glucoside + H2O <=> D-Glucose + ROH (R03527, EC 3.2.1.21). Catalysed by beta-glucosidase: N8I84_16295, N8I84_28660, N8I84_33030, N8I84_34675, N8I84_38960; beta-glucosidase: N8I84_01365, N8I84_13820, N8I84_15460, N8I84_30680, N8I84_38970.

The pathway described above: Starch and sucrose metabolism - Streptomyces cynarae
KEGG pathway scyn00500
Class: Metabolism > Carbohydrate metabolism
